AGORA2 Blautia wexlerae ERR1022425: CoA synthesis
Organism: Blautia wexlerae ERR1022425
10 reactions and 8 genes.

reaction | equation | compartment | EC | gene rule | PMID
acyl-carrier protein synthase | apoprotein + CoA => acyl carrier protein + H+ + adenosine 3,5-bismonophosphate(4-) | cytosol | 2.7.8.7 | - | -
3-methyl-2-oxobutanoate hydroxymethyltransferase | 3-methyl-2-oxobutanoate + H2O + 5,10-Methylenetetrahydrofolate => 2-Dehydropantoate + 5,6,7,8-Tetrahydrofolate | cytosol | 2.1.2.11 | - | -
2 dehydropantoate 2 reductase | 2-Dehydropantoate + H+ + NADPH <=> NADP+ + (R)-Pantoate | cytosol | 1.1.1.169 | ERR1022425.contigs.RAST.CDS.4672 or (ERR1022425.contigs.RAST.CDS.584 or ERR1022425.contigs.RAST.CDS.4135) | -
pantothenate synthase | beta-alanine + ATP + (R)-Pantoate => AMP + H+ + (R)-Pantothenate + Diphosphate | cytosol | 6.3.2.1 | ERR1022425.contigs.RAST.CDS.1189 | -
Pantothenate Kinase | ATP + (R)-Pantothenate => D-4-Phosphopantothenate + ADP + H+ | cytosol | 2.7.1.33 | ERR1022425.contigs.RAST.CDS.1433 | -
Phosphopantothenate-Cysteine Ligase | D-4-Phosphopantothenate + ATP + L-cysteine => N-((R)-4-Phosphopantothenoyl)-L-cysteine + AMP + H+ + Diphosphate | cytosol | 6.3.2.-, 6.3.2.5 | ERR1022425.contigs.RAST.CDS.1434 | -
Phosphopantothenoylcysteine Decarboxylase | N-((R)-4-Phosphopantothenoyl)-L-cysteine + H+ => CO2 + Pantetheine 4-phosphate | cytosol | 4.1.1.36 | ERR1022425.contigs.RAST.CDS.1434 and ERR1022425.contigs.RAST.CDS.1434 | -
Phosphopantetheine Adenylyltransferase (Ec 2.7.7.3) | ATP + H+ + Pantetheine 4-phosphate => Dephospho-CoA + Diphosphate | cytosol | - | ERR1022425.contigs.RAST.CDS.564 | -
Dephospho Coenzyme A Kinase | ATP + Dephospho-CoA => ADP + CoA + H+ | cytosol | 2.7.1.24 | ERR1022425.contigs.RAST.CDS.3588 | -
(R)-4-Phosphopantothenate:L-Cysteine Ligase Ec:6.3.2.5 | D-4-Phosphopantothenate + CTP + L-cysteine => N-((R)-4-Phosphopantothenoyl)-L-cysteine + CMP + H+ + Diphosphate | cytosol | 6.3.2.5 | ERR1022425.contigs.RAST.CDS.1434 | -

Genes: ERR1022425.contigs.RAST.CDS.3588, ERR1022425.contigs.RAST.CDS.4672, ERR1022425.contigs.RAST.CDS.584, ERR1022425.contigs.RAST.CDS.4135, ERR1022425.contigs.RAST.CDS.1189, ERR1022425.contigs.RAST.CDS.1433, ERR1022425.contigs.RAST.CDS.1434, ERR1022425.contigs.RAST.CDS.564